DTTP biosynthesis in Hortaea werneckii EXF-2000

Class: Pyrimidine metabolism. Proteins placed by automatic annotation (unreviewed entries).

Member: thymidylate synthase (EC 2.1.1.45). Genes: BTJ68_14231 (A0A1Z5SQA0)
  dUMP + (6R)-5,10-methylene-5,6,7,8-tetrahydrofolate = 7,8-dihydrofolate + dTMP [RHEA:12104]
